Inflammatory bowel disease - Dipodomys ordii (Ord's kangaroo rat)
KEGG pathway dord05321
Organism: Dipodomys ordii (Ord's kangaroo rat) (Eukaryotes > Animals > Mammals > Rodents)
Projected from a reference pathway through KEGG orthologs, so not all of it need apply to this organism.
Class: Human Diseases > Immune disease

Inflammatory bowel disease (IBD), which includes Crohn disease (CD) and ulcerative colitis (UC), is characterized by chronic inflammation of the gastrointestinal tract due to environmental and genetic factors, infectious microbes, and the dysregulated immune system. Although many environmental factors (for example, geographic locations, smoking, etc.) affect the development of IBD, the most crucial might be the luminal (external) environment of the epithelial cells. There are pathogens that are found in increasing frequency in IBD. The microbial components such as flagellin, peptidoglycan, and lipopolysaccharide are recognized by receptors such as toll-like receptors (TLRs) and nucleotide-binding oligomerization domain (NOD) proteins, and also by antigen-presenting cells (APCs) in genetically susceptible host. The TLR recognition triggers the activation of NF-kappaB, leading to an inflammatory response. APC-expressed gene NOD2 has been associated with Crohn disease. In case of mutations of NOD2, negative regulation of IL-12 production is reduced with the stimulation of muramyl dipeptide (MDP), leading to CD. In addition, the APC mediates the differentiation of naive T cells into effector T cells (Th1, Th17, Th2) and natural killer T (NKT) cells. Th1 and Th17 cells produce high levels of IFN-gamma and IL-17, -22, respectively, both of which promote CD. In contrast, Th2 cells produce IL-4, -5, -10, which together with IL-13 from NKT induce UC.

Interactions and regulation (reference wiring, genes placed by orthology)
* Key: -> activation, -| inhibition, => induced expression, =| repressed expression, --- binding, -+- dissociation, ..> indirect effect, -/- lost interaction, ... state change.
* Tlr5 -> Nfkb1/Rela
* Nfkb1/Rela => Tnf
* Tlr2 -> Nfkb1/Rela
* Tlr4 -> Nfkb1/Rela
* Ifng -> Ifngr1/Ifngr2
* Ifngr1/Ifngr2 -> Stat1
* Stat1 => Tbx21
* Tbx21 -| Il4; Il5 (expression)
* Tbx21 => Il12rb2
* Il12rb2 -> Stat4
* Il12rb2 => Il18r1/Il18rap (indirect effect)
* Stat4 => Il2
* Il18r1/Il18rap -> Nfkb1/Rela (indirect effect)
* Nfkb1/Rela => Ifng
* Il18 -> Il18r1/Il18rap
* Nfkb1/Rela => Il12a/Il12b
* Il12a/Il12b -> Il12rb2
* 105999831 [MHC2] group (105999831 [MHC2], 105999834 [MHC2], 105999835 [MHC2], 105999836 [MHC2], 105999837 [MHC2], 105999872 [MHC2], 105999877 [MHC2], 105999881 [MHC2], 105999888 [MHC2], 105999890 [MHC2], 106001844 [MHC2], 106002959 [MHC2]) -> 106000422 [TRAV]
* Tgfb1/Tgfb2/Tgfb3 -> Smad2/Smad3 (indirect effect)
* Il6 -> Stat3 (indirect effect)
* Stat3 => Il21
* Il21 -> Il21r
* Il21r -> Stat3
* Stat3 -> Il23r (indirect effect)
* Il23r -> Stat3
* Stat3 => Rorc; Rora
* Rora => Il17a/Il17f; Il22
* Rorc => Il17a/Il17f; Il22
* Foxp3 -| Rorc
* Il23a -> Il23r
* Il4 -> Il4r; Il2rg
* Il2rg -> Stat6
* Stat6 => Gata3; Il10
* Gata3 => Il4 (indirect effect)
* Gata3 => Il5; Il13
* Gata3 -| Ifng (indirect effect)
* Il4r -> Stat6
* Maf => Il4
* Nfatc1 => Il4
* Tgfb1/Tgfb2/Tgfb3 -> Foxp3 (indirect effect)

Genes
* Nfkb1 (105991225): nuclear factor NF-kappa-B p105 subunit [K02580]
* Tnf (105997009): tumor necrosis factor isoform X1 [K03156]
* Il1a (105988223): interleukin-1 alpha [K04383]
* Nfatc1 (105992999): nuclear factor of activated T-cells, cytoplasmic 1 [K04446]
* Smad2 (105987654): mothers against decapentaplegic homolog 2 isoform X1 [K04500]
* Il1b (105988300): interleukin-1 beta [K04519]
* Ifng (105988764): interferon gamma [K04687]
* Stat3 (106003143): signal transducer and activator of transcription 3 isoform X1 [K04692]
* Rela (105989242): transcription factor p65 isoform X1 [K04735]
* Il12rb2 (105988882): interleukin 12 receptor beta-2 [K05064]
* Il23r (105988831): interleukin-23 receptor [K05065]
* Il2rg (105997296): cytokine receptor common subunit gamma [K05070]
* Il4r (105981826): interleukin-4 receptor subunit alpha [K05071]
* Il21r (106002155): interleukin-21 receptor [K05075]
* Ifngr1 (105993592): interferon gamma receptor 1 [K05132]
* Ifngr2 (105994023): interferon gamma receptor 2 [K05133]
* Il18r1 (105988215): interleukin 18 receptor 1 [K05173]
* Il18rap (105988155): interleukin 18 receptor accessory protein [K05174]
* Il6 (105991375): interleukin-6 [K05405]
* Il12a (105985549): interleukin-12 subunit alpha [K05406]
* Il12b (106001299): interleukin-12 subunit beta [K05425]
* Il23a (105988878): interleukin-23 subunit alpha [K05426]
* Il5 (105998944): interleukin 5 [K05428]
* Il2 (105989886): interleukin-2 [K05429]
* Il4 (105996721): interleukin-4 [K05430]
* Il21 (105989887): interleukin-21 [K05434]
* Il13 (105996761): interleukin 13 [K05435]
* Il10 (105986462): interleukin 10 [K05443]
* Il22 (105987361): interleukin-22 [K05445]
* Il18 (105980688): interleukin-18 isoform X1 [K05482]
* Il17a (105987716): interleukin-17A [K05489]
* Il17f (105987715): interleukin-17F [K05494]
* 105999831: HLA class II histocompatibility antigen, DM alpha chain [K06752]
* 105999834: HLA class II histocompatibility antigen, DR beta 4 chain-like isoform X1 [K06752]
* 105999835: HLA class II histocompatibility antigen, DRB1-12 beta chain-like [K06752]
* 105999836: H-2 class II histocompatibility antigen, E-S beta chain-like isoform X1 [K06752]
* 105999837: HLA class II histocompatibility antigen, DRB1-10 beta chain-like [K06752]
* 105999872: HLA class II histocompatibility antigen, DR alpha chain [K06752]
* 105999877: HLA class II histocompatibility antigen, DP beta 1 chain isoform X1 [K06752]
* 105999881: HLA class II histocompatibility antigen, DP alpha 1 chain [K06752]
* 105999888: HLA class II histocompatibility antigen, DM beta chain [K06752]
* 105999890: HLA class II histocompatibility antigen, DO alpha chain [K06752]
* 106001844: H-2 class II histocompatibility antigen, E-S beta chain-like [K06752]
* 106002959: HLA class II histocompatibility antigen, DRB1-11 beta chain-like [K06752]
* Rora (105981163): nuclear receptor ROR-alpha [K08532]
* Rorc (105984930): nuclear receptor ROR-gamma isoform X1 [K08534]
* Maf (105982975): LOW QUALITY PROTEIN: transcription factor Maf [K09035]
* Tlr2 (105995883): toll-like receptor 2 [K10159]
* Tlr4 (105996175): toll-like receptor 4 isoform X1 [K10160]
* Foxp3 (105997836): forkhead box protein P3 [K10163]
* Nod2 (105994470): nucleotide-binding oligomerization domain-containing protein 2 isoform X1 [K10165]
* Tbx21 (106000878): T-box transcription factor TBX21 [K10166]
* Tlr5 (105984693): toll-like receptor 5 [K10168]
* 106000422: uncharacterized protein LOC106000422 [K10784]
* Stat1 (105995197): signal transducer and activator of transcription 1-alpha/beta [K11220]
* Stat4 (105996111): signal transducer and activator of transcription 4 isoform X1 [K11222]
* Stat6 (105989022): signal transducer and activator of transcription 6 isoform X1 [K11225]
* Tgfb1 (106000874): transforming growth factor beta-1 [K13375]
* Tgfb2 (105984796): transforming growth factor beta-2 isoform X1 [K13376]
* Tgfb3 (105983993): transforming growth factor beta-3 isoform X1 [K13377]
* Gata3 (105980534): trans-acting T-cell-specific transcription factor GATA-3 isoform X1 [K17895]
* Smad3 (105981178): mothers against decapentaplegic homolog 3 [K23605]
